Vesicle trafficking > multi-pathway trafficking regulation > clathrin coated vesicle (CCV) machinery > TPLATE cargo co-adaptor complex
Arabidopsis thaliana, MapMan bin assignment (MapMan store resource 532)

Identifier: 22.5.1.7
Parent bin: Vesicle trafficking > multi-pathway trafficking regulation > clathrin coated vesicle (CCV) machinery
Child terms with annotated genes: Vesicle trafficking > multi-pathway trafficking regulation > clathrin coated vesicle (CCV) machinery > TPLATE cargo co-adaptor complex > component TPLATE (1); Vesicle trafficking > multi-pathway trafficking regulation > clathrin coated vesicle (CCV) machinery > TPLATE cargo co-adaptor complex > component TML (1); Vesicle trafficking > multi-pathway trafficking regulation > clathrin coated vesicle (CCV) machinery > TPLATE cargo co-adaptor complex > component LOLITA (1); Vesicle trafficking > multi-pathway trafficking regulation > clathrin coated vesicle (CCV) machinery > TPLATE cargo co-adaptor complex > component TWD40 (2); Vesicle trafficking > multi-pathway trafficking regulation > clathrin coated vesicle (CCV) machinery > TPLATE cargo co-adaptor complex > component TASH3 (1); Vesicle trafficking > multi-pathway trafficking regulation > clathrin coated vesicle (CCV) machinery > TPLATE cargo co-adaptor complex > component CAP1/ECA4 (2); Vesicle trafficking > multi-pathway trafficking regulation > clathrin coated vesicle (CCV) machinery > TPLATE cargo co-adaptor complex > component EH (2)

Vesicle trafficking > multi-pathway trafficking regulation > clathrin coated vesicle (CCV) machinery > TPLATE cargo co-adaptor complex > component TPLATE (1):
- TPLATE (ARM repeat superfamily protein)

Vesicle trafficking > multi-pathway trafficking regulation > clathrin coated vesicle (CCV) machinery > TPLATE cargo co-adaptor complex > component TML (1):
- AT5G57460 (muniscin carboxy-terminal mu-like domain protein)

Vesicle trafficking > multi-pathway trafficking regulation > clathrin coated vesicle (CCV) machinery > TPLATE cargo co-adaptor complex > component LOLITA (1):
- AT1G15370 (SNARE-like superfamily protein)

Vesicle trafficking > multi-pathway trafficking regulation > clathrin coated vesicle (CCV) machinery > TPLATE cargo co-adaptor complex > component TWD40 (2):
- AT3G50590 (Transducin/WD40 repeat-like superfamily protein)
- AT5G24710 (Transducin/WD40 repeat-like superfamily protein)

Vesicle trafficking > multi-pathway trafficking regulation > clathrin coated vesicle (CCV) machinery > TPLATE cargo co-adaptor complex > component TASH3 (1):
- AT2G07360 (SH3 domain-containing protein)

Vesicle trafficking > multi-pathway trafficking regulation > clathrin coated vesicle (CCV) machinery > TPLATE cargo co-adaptor complex > component CAP1/ECA4 (2):
- AT4G32285 (ENTH/ANTH/VHS superfamily protein)
- AT2G25430 (epsin N-terminal homology (ENTH) domain-containing protein / clathrin assembly protein-like protein)

Vesicle trafficking > multi-pathway trafficking regulation > clathrin coated vesicle (CCV) machinery > TPLATE cargo co-adaptor complex > component EH (2):
AT1G20760, AT1G21630
